A KEGG organism pathway
Organism: Prevotella nigrescens (Prokaryotes > Bacteria > Bacteroidota > Prevotella)
Derived from the reference map by orthology, which does not show that the pathway is active here.
Only part of this genome's gene assignments is listed here.

Reaction sequence 1 (genes listed for only part of it)
1) Pantothenate => D-4'-Phosphopantothenate. ATP + Pantothenate <=> ADP + D-4'-Phosphopantothenate (R03018, EC 2.7.1.33). Catalysed by type II pantothenate kinase: coaW (J5A59_09570).
2) D-4'-Phosphopantothenate => (R)-4'-Phosphopantothenoyl-L-cysteine. Reaction R04230 or R04231.
3) (R)-4'-Phosphopantothenoyl-L-cysteine => Pantetheine 4'-phosphate. Reaction R03269.
4) Pantetheine 4'-phosphate <=> Dephospho-CoA. ATP + Pantetheine 4'-phosphate <=> Diphosphate + Dephospho-CoA (R03035, EC 2.7.7.3). Catalysed by pantetheine-phosphate adenylyltransferase: coaD (J5A59_04480).
5) Dephospho-CoA => CoA. ATP + Dephospho-CoA <=> ADP + CoA (R00130, EC 2.7.1.24). Catalysed by dephospho-CoA kinase: coaE (J5A59_11290).

Further reactions
  3-Methyl-2-oxobutanoic acid => 2-Dehydropantoate. 5,10-Methylenetetrahydrofolate + 3-Methyl-2-oxobutanoic acid + H2O <=> Tetrahydrofolate + 2-Dehydropantoate (R01226, EC 2.1.2.11). Catalysed by 3-methyl-2-oxobutanoate hydroxymethyltransferase: panB (J5A59_08930).
  Pantetheine => Pantetheine 4'-phosphate. ATP + Pantetheine <=> ADP + Pantetheine 4'-phosphate (R02971, EC 2.7.1.33). Catalysed by type II pantothenate kinase: coaW.
  N-((R)-Pantothenoyl)-L-cysteine => (R)-4'-Phosphopantothenoyl-L-cysteine. ATP + N-((R)-Pantothenoyl)-L-cysteine <=> ADP + (R)-4'-Phosphopantothenoyl-L-cysteine (R04391, EC 2.7.1.33). Catalysed by type II pantothenate kinase: coaW.

This pathway is Pantothenate and CoA biosynthesis - Prevotella nigrescens.
KEGG pathway pni00770
Class: Metabolism > Metabolism of cofactors and vitamins

Modules complete in this genome
  Coenzyme A biosynthesis, pantothenate => CoA (M00120)
